Malonyl-CoA biosynthesis in Pararhodobacter aggregans

Class: Lipid metabolism. Proteins placed by automatic annotation (unreviewed entries).

Sub-pathway: malonyl-CoA from acetyl-CoA
Step 1 of 1: biotin carboxylase (EC 6.3.4.14). Genes: accC (DDE23_15775, A0A2T7UPF5), accC (DDE23_05760, A0A2T7UVG0)
  N(6)-biotinyl-L-lysyl-[protein] + hydrogencarbonate + ATP = N(6)-carboxybiotinyl-L-lysyl-[protein] + ADP + phosphate + H(+) [RHEA:13501]
Step 1 of 1: acetyl-CoA carboxytransferase (EC 2.1.3.15). Genes: accA (DDE23_23685, A0A2T7UK24), accD (DDE23_21125, A0A2T7ULI2)
  N(6)-carboxybiotinyl-L-lysyl-[protein] + acetyl-CoA = N(6)-biotinyl-L-lysyl-[protein] + malonyl-CoA [RHEA:54728]
